C21-steroid hormone metabolism in Strix occidentalis caurina

Class: Lipid metabolism. Proteins placed by automatic annotation (unreviewed entries).

Member: cholesterol monooxygenase (side-chain-cleaving) (EC 1.14.15.6). Genes: ENSSOCG00000002906.1 (A0A8D0EMU2)
  6 reduced [adrenodoxin] + cholesterol + 3 O2 + 6 H(+) = 4-methylpentanal + pregnenolone + 6 oxidized [adrenodoxin] + 4 H2O [RHEA:35739]
